A KEGG organism pathway
Organism: Aurantivibrio infirmus 4NH20-0068
The steps and any description are KEGG's general ones. This genome's genes are matched to them by orthology.
Only part of this genome's gene assignments is listed here.

Reactions:
Enzyme N6-(dihydrolipoyl)lysine <=> Enzyme N6-(lipoyl)lysine. Enzyme N6-(dihydrolipoyl)lysine + NAD+ <=> Enzyme N6-(lipoyl)lysine + NADH + H+ (R07618, EC 1.8.1.4). Catalysed by dihydrolipoyl dehydrogenase: lpdA (NBRC116181_14180).
Acetate => Acetyl-CoA. ATP + Acetate + CoA <=> AMP + Diphosphate + Acetyl-CoA (R00235, EC 6.2.1.1). Catalysed by acetyl-CoA synthetase: acs (NBRC116181_04050).

The pathway described above: Glycolysis / Gluconeogenesis - Aurantivibrio infirmus 4NH20-0068
KEGG pathway aif00010
Class: Metabolism > Carbohydrate metabolism
